7,8-dihydroneopterin triphosphate biosynthesis in Azospirillum lipoferum

Class: Cofactor biosynthesis. Proteins placed by automatic annotation (unreviewed entries).

Sub-pathway: 7,8-dihydroneopterin triphosphate from GTP
Step 1 of 1: GTP cyclohydrolase I (EC 3.5.4.16). Genes: folE (FZ942_00275, A0A5A9GYP7)
  GTP + H2O = 7,8-dihydroneopterin 3'-triphosphate + formate + H(+) [RHEA:17473]
